Organism: Sulfobacillus thermosulfidooxidans DSM 9293. Proteins placed by automatic annotation (unreviewed entries).

Member: anhydro-N-acetylmuramic acid kinase (EC 2.7.1.170). Genes: anmK (SAMN00768000_1850, A0A1W1WEV7)
  1,6-anhydro-N-acetyl-beta-muramate + ATP + H2O = N-acetyl-D-muramate 6-phosphate + ADP + H(+) [RHEA:24952]

Pathway: 1,6-anhydro-N-acetylmuramate degradation (amino-sugar metabolism) in Sulfobacillus thermosulfidooxidans DSM 9293.
